Organism: Ectothiorhodosinus mongolicus. Proteins placed by automatic annotation (unreviewed entries).

Member: UDP-glucose 4-epimerase (EC 5.1.3.2). Genes: SAMN05216526_0759 (A0A1R3VR02)
  UDP-alpha-D-glucose = UDP-alpha-D-galactose [RHEA:22168]

Pathway: galactose metabolism (carbohydrate metabolism) in Ectothiorhodosinus mongolicus.
